EMBL GEMs Hydrogenobacter thermophilus TK 6: Folate Metabolism
Organism: Hydrogenobacter thermophilus TK 6
12 reactions and 9 genes.
The model file names no subsystems; reactions are grouped by the subsystem or pathway that their identifiers have in BiGG, VMH, KEGG or MetaCyc, so a group may be only a fragment of its pathway.

reaction | equation | compartment | EC | gene rule | PMID
Formate-tetrahydrofolate ligase | ATP + Formate + 5,6,7,8-Tetrahydrofolate => 10-Formyltetrahydrofolate + ADP + Phosphate | cytosol | 6.3.4.3 | WP_012963272.1 | -
Methenyltetrahydrofolate cyclohydrolase | H2O + 5,10-Methenyltetrahydrofolate <=> 10-Formyltetrahydrofolate + H+ | cytosol | 3.5.4.9 | WP_012963272.1 | -
Glycolaldehyde dehydrogenase | Glycolaldehyde + H2O + Nicotinamide adenine dinucleotide => Glycolate + 2 H+ + Nicotinamide adenine dinucleotide - reduced | cytosol | 1.2.1.21 | WP_012963433.1 | -
Glycine Cleavage System | Glycine + Nicotinamide adenine dinucleotide + 5,6,7,8-Tetrahydrofolate => CO2 + 5,10-Methylenetetrahydrofolate + Nicotinamide adenine dinucleotide - reduced + Ammonium | cytosol | 2.1.2.10 | WP_012963920.1 | -
Methylenetetrahydrofolate dehydrogenase (NADP) | 5,10-Methylenetetrahydrofolate + Nicotinamide adenine dinucleotide phosphate <=> 5,10-Methenyltetrahydrofolate + Nicotinamide adenine dinucleotide phosphate - reduced | cytosol | 1.5.1.5 | WP_012963272.1 | -
Tetrahydrofolate aminomethyltransferase | H2O + 5,10-Methenyltetrahydrofolate => 5-Formyltetrahydrofolate + H+ | cytosol | 2.1.2.10 | WP_012964456.1 | -
Aminomethyltransferase | 5-Formyltetrahydrofolate + H+ => H2O + 5,10-Methenyltetrahydrofolate | cytosol | 2.1.2.10 | WP_012963253.1 | -
5 formethyltetrahydrofolate cyclo ligase | 5-Formyltetrahydrofolate + ATP => ADP + 5,10-Methenyltetrahydrofolate + Phosphate | cytosol | 6.3.3.2 | WP_012962692.1 | -
Methylenetetrahydrofolate dehydrogenase  NAD | 5,10-Methylenetetrahydrofolate + Nicotinamide adenine dinucleotide => 5,10-Methenyltetrahydrofolate + Nicotinamide adenine dinucleotide - reduced | cytosol | 1.5.1.15 | WP_012963272.1 | -
5 10 methylenetetrahydrofolatereductase  NADPH | 2 H+ + 5,10-Methylenetetrahydrofolate + Nicotinamide adenine dinucleotide phosphate - reduced => 5-Methyltetrahydrofolate + Nicotinamide adenine dinucleotide phosphate | cytosol | 1.5.1.20 | WP_012963260.1 | -
2-amino-4-hydroxy-6-hydroxymethyldihydropteridine diphosphokinase | ATP + 2 Amino 4 hydroxy 6 hydroxymethyl 7 8 dihydropteridine => AMP + H+ + 2 Amino 4 hydroxy 6 hydroxymethyl 7 8 dihydropteridine diphosphate | cytosol | - | WP_012963790.1 | -
Dihydropteroate synthase | 4-Aminobenzoate + 2 Amino 4 hydroxy 6 hydroxymethyl 7 8 dihydropteridine diphosphate => Dihydropteroate + Diphosphate | cytosol | 2.5.1.15 | WP_012964293.1 | -

Genes: WP_012964293.1, WP_012963253.1, WP_012962692.1, WP_012963272.1, WP_012963433.1, WP_012963920.1, WP_012963790.1, WP_012963260.1, WP_012964456.1